Organism: Cardamine hirsuta
Source: MapMan bin assignment (PLAZA 5.0)

Genes assigned to this bin (2):
- CARHR294300
- CARHR060640

MapMan bin: Multi-process regulation > phosphatidylinositol and inositol phosphate system > biosynthesis > phosphatidylinositol synthase (PIS)
Identifier: 27.5.1.1
Parent bin: Multi-process regulation > phosphatidylinositol and inositol phosphate system > biosynthesis
